phytochromobilin biosynthesis

Organism: Solanum lycopersicum
Source: TomatoCyc table of 20230103 (computationally predicted pathway/genome database)

Identifier: PWY-7170
Pathway class: Cofactor, Carrier, and Vitamin Biosynthesis
Linked pathways: protoheme -> heme b biosynthesis I (aerobic)
Evidence in the reference record: experimental
References: PMID 16428602

Summary (from the reference record of this pathway):
Phytochromes are photoreceptors that respond to red and far-red light in photosynthetic organisms. Phytochromes are dimeric proteins with each monomer covalently attached with a bilin chromophore [PMID 16387836, 20534495]. The plant bilin chromophore (3E)-phytochromobilin is synthesized from heme in the chloroplast. The assembly of phytochrome occurs in the cytoplasm. The committed step in phytochromobilin biosynthesis is catalyzed by heme oxygenase (HO). Although HOs with other regiospecificities were known from bacteria and insects, the Arabidopsis HOs were shown to only produce biliverdin (BV) IXalpha isomer from heme [PMID 19860740]. BV is subsequently reduced in plants to (3Z)- and (3E)-phytochromobilin [PMID 7744741]. It's not clear whether the isomerization of (3Z) to (3E)-phytochromobilin is enzyme catalyzed or spontaneous. Different BV reductases with unique double bond specificities found in different organisms divert BV to distinct end products, such as bilirubin in mammals, phycocyanobilin and phycoerythrobilin in cyanobacteria and red algae, and phytochromobilin in plants and green algae [PMID 11283349].

Reactions in order:
1. protoheme + 3 dioxygen + 6 reduced ferredoxin [iron-sulfur] cluster + 8 H+ => biliverdin-IX-α + Fe2+ + carbon monoxide + 6 oxidized ferredoxin [iron-sulfur] cluster + 3 H2O (EC 1.14.15.20; RXN-17523)
   no enzyme is linked to this step in the database
2. biliverdin-IX-α + 2 reduced ferredoxin [iron-sulfur] cluster + 2 H+ => (3Z)-phytochromobilin + 2 oxidized ferredoxin [iron-sulfur] cluster (EC 1.3.7.4; 1.3.7.4-RXN)
   enzyme: phytochromobilin:ferredoxin oxidoreductase, encoded by Solyc01g008930.4
3. (3Z)-phytochromobilin => (3E)-phytochromobilin (EC 5.2.1; RXN-13968)
   no enzyme is linked to this step in the database

Genes (1): AUREA
